Organism: Amborella trichopoda
Source: MapMan bin assignment (PLAZA 5.0)

Plastidial exonuclease (1):
ATR1134G043

Mitochondrial exonuclease (1):
ATR0743G039

MapMan bin: Cell cycle organisation > organellar DNA replication > RNA primer removal
Identifier: 13.5.6
Parent bin: Cell cycle organisation > organellar DNA replication
Child terms with annotated genes: Cell cycle organisation > organellar DNA replication > RNA primer removal > plastidial RNA exonuclease (1); Cell cycle organisation > organellar DNA replication > RNA primer removal > mitochondrial RNA exonuclease (1)
